A KEGG organism pathway
Organism: Thiomicrolovo subterrani (Prokaryotes > Bacteria > Campylobacterota > Thiomicrolovo)
The steps and any description are KEGG's general ones. This genome's genes are matched to them by orthology.
Only part of this genome's gene assignments is listed here.

Reactions
UDP-N-acetyl-alpha-D-glucosamine => UDP-N-acetyl-3-(1-carboxyvinyl)-D-glucosamine. Phosphoenolpyruvate + UDP-N-acetyl-alpha-D-glucosamine <=> UDP-N-acetyl-3-(1-carboxyvinyl)-D-glucosamine + Orthophosphate (R00660, EC 2.5.1.7). Catalysed by UDP-N-acetylglucosamine 1-carboxyvinyltransferase: murA (WCX49_10410).
UDP-N-acetylmuramoyl-L-alanine => UDP-N-acetylmuramoyl-L-alanyl-D-glutamate. ATP + UDP-N-acetylmuramoyl-L-alanine + D-Glutamate <=> ADP + Orthophosphate + UDP-N-acetylmuramoyl-L-alanyl-D-glutamate (R02783, EC 6.3.2.9). Catalysed by UDP-N-acetylmuramoylalanine--D-glutamate ligase: murD (WCX49_02260).
UDP-N-acetylmuramoyl-L-alanyl-gamma-D-glutamyl-L-lysine + D-Alanyl-D-alanine => UDPMurNAc(oyl-L-Ala-D-gamma-Glu-L-Lys-D-Ala-D-Ala). ATP + UDP-N-acetylmuramoyl-L-alanyl-gamma-D-glutamyl-L-lysine + D-Alanyl-D-alanine <=> ADP + Orthophosphate + UDPMurNAc(oyl-L-Ala-D-gamma-Glu-L-Lys-D-Ala-D-Ala) (R04573, EC 6.3.2.10). Catalysed by UDP-N-acetylmuramoyl-tripeptide--D-alanyl-D-alanine ligase: murF (WCX49_04395).
UDPMurNAc(oyl-L-Ala-D-gamma-Glu-L-Lys-D-Ala-D-Ala) + di-trans,poly-cis-Undecaprenyl phosphate => MurAc(oyl-L-Ala-D-gamma-Glu-L-Lys-D-Ala-D-Ala)-diphospho-undecaprenol. UDPMurNAc(oyl-L-Ala-D-gamma-Glu-L-Lys-D-Ala-D-Ala) + di-trans,poly-cis-Undecaprenyl phosphate <=> UMP + MurAc(oyl-L-Ala-D-gamma-Glu-L-Lys-D-Ala-D-Ala)-diphospho-undecaprenol (R05629, EC 2.7.8.13). Catalysed by phospho-N-acetylmuramoyl-pentapeptide-transferase: mraY (WCX49_02265).
MurAc(oyl-L-Ala-D-gamma-Glu-L-Lys-D-Ala-D-Ala)-diphospho-undecaprenol => Undecaprenyl-diphospho-N-acetylmuramoyl-(N-acetylglucosamine)-L-alanyl-gamma-D-glutamyl-L-lysyl-D-alanyl-D-alanine. MurAc(oyl-L-Ala-D-gamma-Glu-L-Lys-D-Ala-D-Ala)-diphospho-undecaprenol + UDP-N-acetyl-alpha-D-glucosamine <=> Undecaprenyl-diphospho-N-acetylmuramoyl-(N-acetylglucosamine)-L-alanyl-gamma-D-glutamyl-L-lysyl-D-alanyl-D-alanine + UDP (R05662, EC 2.4.1.227). Catalysed by UDP-N-acetylglucosamine--N-acetylmuramyl-(pentapeptide) pyrophosphoryl-undecaprenol N-acetylglucosamine transferase: murG (WCX49_02130).
UDP-N-acetylmuramoyl-L-alanyl-D-glutamate => UDP-N-acetylmuramoyl-L-alanyl-gamma-D-glutamyl-meso-2,6-diaminopimelate. ATP + UDP-N-acetylmuramoyl-L-alanyl-D-glutamate + meso-2,6-Diaminoheptanedioate <=> ADP + Orthophosphate + UDP-N-acetylmuramoyl-L-alanyl-gamma-D-glutamyl-meso-2,6-diaminopimelate (R02788, EC 6.3.2.13). Catalysed by UDP-N-acetylmuramoyl-L-alanyl-D-glutamate--2,6-diaminopimelate ligase: WCX49_12200.
UDP-N-acetylmuramoyl-L-alanyl-gamma-D-glutamyl-meso-2,6-diaminopimelate + D-Alanyl-D-alanine => UDP-N-acetylmuramoyl-L-alanyl-D-glutamyl-6-carboxy-L-lysyl-D-alanyl-D-alanine. ATP + UDP-N-acetylmuramoyl-L-alanyl-gamma-D-glutamyl-meso-2,6-diaminopimelate + D-Alanyl-D-alanine <=> ADP + Orthophosphate + UDP-N-acetylmuramoyl-L-alanyl-D-glutamyl-6-carboxy-L-lysyl-D-alanyl-D-alanine (R04617, EC 6.3.2.10). Catalysed by UDP-N-acetylmuramoyl-tripeptide--D-alanyl-D-alanine ligase: murF.
UDP-N-acetylmuramoyl-L-alanyl-D-glutamyl-6-carboxy-L-lysyl-D-alanyl-D-alanine + di-trans,poly-cis-Undecaprenyl phosphate => Undecaprenyl-diphospho-N-acetylmuramoyl-L-alanyl-D-glutamyl-meso-2,6-diaminopimeloyl-D-alanyl-D-alanine. UDP-N-acetylmuramoyl-L-alanyl-D-glutamyl-6-carboxy-L-lysyl-D-alanyl-D-alanine + di-trans,poly-cis-Undecaprenyl phosphate <=> UMP + Undecaprenyl-diphospho-N-acetylmuramoyl-L-alanyl-D-glutamyl-meso-2,6-diaminopimeloyl-D-alanyl-D-alanine (R05630, EC 2.7.8.13). Catalysed by phospho-N-acetylmuramoyl-pentapeptide-transferase: mraY.
Undecaprenyl-diphospho-N-acetylmuramoyl-L-alanyl-D-glutamyl-meso-2,6-diaminopimeloyl-D-alanyl-D-alanine => Undecaprenyl-diphospho-N-acetylmuramoyl-(N-acetylglucosamine)-L-alanyl-D-glutamyl-meso-2,6-diaminopimeloyl-D-alanyl-D-alanine. Undecaprenyl-diphospho-N-acetylmuramoyl-L-alanyl-D-glutamyl-meso-2,6-diaminopimeloyl-D-alanyl-D-alanine + UDP-N-acetyl-alpha-D-glucosamine <=> Undecaprenyl-diphospho-N-acetylmuramoyl-(N-acetylglucosamine)-L-alanyl-D-glutamyl-meso-2,6-diaminopimeloyl-D-alanyl-D-alanine + UDP (R05032, EC 2.4.1.227). Catalysed by UDP-N-acetylglucosamine--N-acetylmuramyl-(pentapeptide) pyrophosphoryl-undecaprenol N-acetylglucosamine transferase: murG.

Other genes on the map
mrdA (WCX49_06505): penicillin-binding protein 2 [K05515; EC 3.4.16.4]

Name of this pathway: Peptidoglycan biosynthesis - Thiomicrolovo subterrani
KEGG pathway tsub00550
Class: Metabolism > Glycan biosynthesis and metabolism
